Organism: Trichoderma gamsii. Proteins placed by automatic annotation (unreviewed entries).

Sub-pathway: AMP from adenine
Step 1 of 1: adenine phosphoribosyltransferase (EC 2.4.2.7). Genes: TGAM01_v200137 (A0A2P5A2F8)
  AMP + diphosphate = 5-phospho-alpha-D-ribose 1-diphosphate + adenine [RHEA:16609]

Sub-pathway: AMP from adenosine
Step 1 of 1: adenosine kinase (EC 2.7.1.20). Genes: TGAM01_v203017 (A0A2P4ZUC4)
  adenosine + ATP = AMP + ADP + H(+) [RHEA:20824]

Pathway: AMP biosynthesis via salvage pathway (purine metabolism) in Trichoderma gamsii.
